# Exopolysaccharide biosynthesis - Pandoraea thiooxydans
KEGG pathway ptx00543
Organism: Pandoraea thiooxydans (Prokaryotes > Bacteria > Betaproteobacteria > Pandoraea)
The steps and any description are KEGG's general ones. This genome's genes are matched to them by orthology.
Class: Metabolism > Glycan biosynthesis and metabolism

Extracellular polysaccharides or exopolysaccharides (EPS) are diverse macromolecules synthesized by microorganisms and secreted into the surrounding environment. Major parts of biofilms for bacterial communities are formed by exopolysaccharides, such as colonic acid, alginate, Psl polysaccharide, poly-N-acetyl-glucosamine and vibrio polysaccharide. Other examples of EPSs include amylovoran and stewartan in plant-pathogenic bacteria, as well as industrially used xanthan.

## Genes
* ABW99_10040: serine O-acetyltransferase [K00640; EC 2.3.1.30]
